Target: Cacul1
Organism: Rattus norvegicus (translated from human by orthology)
Evidence: text mining, prediction, high-throughput screens or automatic expansion of pathway diagrams; not curated as such by hand
Identifier: A0A0G2K1Y0

Text-mined or predicted regulation:
Transcription factors without a cited paper, each regulates transcription of Cacul1: A0A8I5ZMQ8, E2f4, Esr1, Ets1, Foxa1, Foxp1, Gata2, Gata3, Mitf [PAZAR, DoRothEA confidence D]; A0A8I6ADX8, Kmt2a, Pdx1, Sox11, Srebf1 [ReMap, DoRothEA confidence D]; Arid2 [ARACNe-GTEx, ReMap, DoRothEA confidence C]; Atf3, Max, Usf2 [ENCODE-proximal]; E2f2 [RegNetwork, TRED, DoRothEA confidence D]; Fos [HOCOMOCO, PAZAR, DoRothEA confidence C]